# Ppp1r12a
Organism: Rattus norvegicus (translated from human by orthology)
Modification: phosphorylation
Evidence: text mining, prediction, high-throughput screens or automatic expansion of pathway diagrams; not curated as such by hand; the effect may be indirect

Proteins and sites reported downstream:
- Plk1: Thr210 [REACH; PMID 18477460, 19734049]
- Ppp1r12a: Ser507 [Sparser; PMID 31138649]; Ser669 [REACH, Sparser; PMID 25168281, 33808081]; Ser696 [Sparser; PMID 17673671]; Thr697 [REACH; PMID 23308222]; Thr855 [REACH; PMID 23308222]
- Ppp1r14a: Thr38 [REACH; PMID 26701920, 32471307]
- Rhoa: Ser188 [REACH; PMID 31256982]